Organism: Streptosporangium album. Proteins placed by automatic annotation (unreviewed entries).

Member: cytochrome-c oxidase (EC 7.1.1.9). Genes: FHR32_007025 (A0A7W7S2D4), FHR32_005657 (A0A7W7WCF9)
  4 Fe(II)-[cytochrome c] + O2 + 8 H(+)(in) = 4 Fe(III)-[cytochrome c] + 2 H2O + 4 H(+)(out) [RHEA:11436]

Pathway: oxidative phosphorylation (energy metabolism) in Streptosporangium album.
